MapMan bin: Solute transport > carrier-mediated transport > APC superfamily > AAAP family
Species: Oryza alta
Database: MapMan bin assignment (PLAZA 5.0)
Identifier: 24.2.3.4
Parent bin: Solute transport > carrier-mediated transport > APC superfamily
Child terms with annotated genes: Solute transport > carrier-mediated transport > APC superfamily > AAAP family > amino acid transporter (AAP) (37); Solute transport > carrier-mediated transport > APC superfamily > AAAP family > amino acid transporter (LHT) (11); Solute transport > carrier-mediated transport > APC superfamily > AAAP family > proline transporter (ProT) (5); Solute transport > carrier-mediated transport > APC superfamily > AAAP family > amino acid transporter (ANT) (10); Solute transport > carrier-mediated transport > APC superfamily > AAAP family > auxin transporter (AUX/LAX) (10); Solute transport > carrier-mediated transport > APC superfamily > AAAP family > gamma-aminobutyric acid transporter (GAT) (9); Solute transport > carrier-mediated transport > APC superfamily > AAAP family > solute transporter (AAAP) (35)

Solute transport > carrier-mediated transport > APC superfamily > AAAP family > amino acid transporter (AAP) (37):
GWHGAZTO079906, GWHGAZTO058599, GWHGAZTO072148, GWHGAZTO034929, GWHGAZTO037654, GWHGAZTO065853, GWHGAZTO086489, GWHGAZTO083836, GWHGAZTO062937, GWHGAZTO037653, GWHGAZTO067919, GWHGAZTO058632, GWHGAZTO079718, GWHGAZTO087995, GWHGAZTO086490, GWHGAZTO006254, GWHGAZTO006441, GWHGAZTO016135, GWHGAZTO041930, GWHGAZTO014306, GWHGAZTO045896, GWHGAZTO006256, GWHGAZTO065910, GWHGAZTO014402, GWHGAZTO031913,
GWHGAZTO087994, GWHGAZTO039287, GWHGAZTO006293, GWHGAZTO010823, GWHGAZTO014404, GWHGAZTO014304, GWHGAZTO058601, GWHGAZTO030044, GWHGAZTO065855, GWHGAZTO033848, GWHGAZTO089638, GWHGAZTO039289

Solute transport > carrier-mediated transport > APC superfamily > AAAP family > amino acid transporter (LHT) (11):
GWHGAZTO015070, GWHGAZTO029957, GWHGAZTO030900, GWHGAZTO033457, GWHGAZTO046558, GWHGAZTO066121, GWHGAZTO066898, GWHGAZTO079638, GWHGAZTO080568, GWHGAZTO082497, GWHGAZTO093430

Solute transport > carrier-mediated transport > APC superfamily > AAAP family > proline transporter (ProT) (5):
- GWHGAZTO006530
- GWHGAZTO075664
- GWHGAZTO058853
- GWHGAZTO041646
- GWHGAZTO025715

Solute transport > carrier-mediated transport > APC superfamily > AAAP family > amino acid transporter (ANT) (10):
- GWHGAZTO020012
- GWHGAZTO027323
- GWHGAZTO030929
- GWHGAZTO042690
- GWHGAZTO042697
- GWHGAZTO071673
- GWHGAZTO077205
- GWHGAZTO080600
- GWHGAZTO090364
- GWHGAZTO094152

Solute transport > carrier-mediated transport > APC superfamily > AAAP family > auxin transporter (AUX/LAX) (10):
GWHGAZTO001478 GWHGAZTO006049 GWHGAZTO007733 GWHGAZTO010637 GWHGAZTO023051 GWHGAZTO035112 GWHGAZTO058350 GWHGAZTO058351 GWHGAZTO059836 GWHGAZTO062804

Solute transport > carrier-mediated transport > APC superfamily > AAAP family > gamma-aminobutyric acid transporter (GAT) (9):
GWHGAZTO036429, GWHGAZTO058363, GWHGAZTO058364, GWHGAZTO085329, GWHGAZTO060879, GWHGAZTO008536, GWHGAZTO003892, GWHGAZTO056246, GWHGAZTO006058

Solute transport > carrier-mediated transport > APC superfamily > AAAP family > solute transporter (AAAP) (35):
- GWHGAZTO003657
- GWHGAZTO003660
- GWHGAZTO005748
- GWHGAZTO011374
- GWHGAZTO015569
- GWHGAZTO016123
- GWHGAZTO016941
- GWHGAZTO020560
- GWHGAZTO021187
- GWHGAZTO028277
- GWHGAZTO029182
- GWHGAZTO029921
- GWHGAZTO029923
- GWHGAZTO029927
- GWHGAZTO037652
- GWHGAZTO038016
- GWHGAZTO039763
- GWHGAZTO039810
- GWHGAZTO056029
- GWHGAZTO056031
- GWHGAZTO058077
- GWHGAZTO063488
- GWHGAZTO067423
- GWHGAZTO067905
- GWHGAZTO068678
- GWHGAZTO072197
- GWHGAZTO072795
- GWHGAZTO078047
- GWHGAZTO079613
- GWHGAZTO079614
- GWHGAZTO079619
- GWHGAZTO086487
- GWHGAZTO086821
- GWHGAZTO088498
- GWHGAZTO088573
